1,6-anhydro-N-acetylmuramate degradation in Pseudomonas leptonychotis

Class: Amino-sugar metabolism. Proteins placed by automatic annotation (unreviewed entries).

Member: anhydro-N-acetylmuramic acid kinase (EC 2.7.1.170). Genes: anmK (D8779_10695, A0A4T2A7X7)
  1,6-anhydro-N-acetyl-beta-muramate + ATP + H2O = N-acetyl-D-muramate 6-phosphate + ADP + H(+) [RHEA:24952]
